A KEGG organism pathway
Organism: Helicobacter mastomyrinus (Prokaryotes > Bacteria > Campylobacterota > Helicobacter)
Derived from the reference map by orthology, which does not show that the pathway is active here.
Only part of this genome's gene assignments is listed here.

Reaction sequence 1 (genes listed for only part of it):
1) 3-Phospho-D-glycerate => 3-Phosphonooxypyruvate. 3-Phospho-D-glycerate + NAD+ <=> 3-Phosphonooxypyruvate + NADH + H+ (R01513, EC 1.1.1.95). Catalysed by D-3-phosphoglycerate dehydrogenase / 2-oxoglutarate reductase: serA (V3I05_02030).
2) 3-Phosphonooxypyruvate => O-Phospho-L-serine. Reaction R04173.
3) O-Phospho-L-serine => L-Serine. O-Phospho-L-serine + H2O <=> L-Serine + Orthophosphate (R00582, EC 3.1.3.3). Catalysed by phosphoserine phosphatase: serB (V3I05_03640).

Further reactions:
- Glycine => L-Serine. 5,10-Methylenetetrahydrofolate + Glycine + H2O <=> Tetrahydrofolate + L-Serine (R00945, EC 2.1.2.1). Catalysed by glycine hydroxymethyltransferase: V3I05_02125.
- 2-Phospho-D-glycerate <=> Phosphoenolpyruvate. 2-Phospho-D-glycerate <=> Phosphoenolpyruvate + H2O (R00658, EC 4.2.1.11). Catalysed by enolase 1/2/3: eno (V3I05_07205).
- Phosphoenolpyruvate => Oxaloacetate. Orthophosphate + Oxaloacetate <=> H2O + Phosphoenolpyruvate + CO2 (R00345, EC 4.1.1.31). Catalysed by phosphoenolpyruvate carboxylase: V3I05_05040.
- Acetyl phosphate <=> Acetyl-CoA. Acetyl-CoA + Orthophosphate <=> CoA + Acetyl phosphate (R00230, EC 2.3.1.8). Catalysed by phosphate acetyltransferase: pta (V3I05_04395).
- D-Fructose 1,6-bisphosphate => D-Fructose 6-phosphate. D-Fructose 1,6-bisphosphate + H2O <=> D-Fructose 6-phosphate + Orthophosphate (R00762, EC 3.1.3.11). Catalysed by fructose-1,6-bisphosphatase I: V3I05_07010.
- L-Serine => 5,10-Methylenetetrahydromethanopterin. L-Serine + 5,6,7,8-Tetrahydromethanopterin <=> 5,10-Methylenetetrahydromethanopterin + Glycine + H2O (R09099, EC 2.1.2.1). Catalysed by glycine hydroxymethyltransferase: V3I05_02125.
- 2-Phospho-D-glycerate <=> 3-Phospho-D-glycerate (R01518, EC 5.4.2.12). Catalysed by 2,3-bisphosphoglycerate-independent phosphoglycerate mutase: gpmI (V3I05_04815).
- Formate => CO2. Formate + NAD+ <=> H+ + CO2 + NADH (R00519, EC 1.17.1.9). Catalysed by formate dehydrogenase iron-sulfur subunit: fdh3B (V3I05_09680).
- Acetyl-CoA => Pyruvate. 2 Reduced ferredoxin + Acetyl-CoA + CO2 + 2 H+ <=> 2 Oxidized ferredoxin + Pyruvate + CoA (R01196, EC 1.2.7.1). Catalysed by pyruvate ferredoxin oxidoreductase gamma subunit: V3I05_02710.

Name of this pathway: Methane metabolism - Helicobacter mastomyrinus
KEGG pathway hmy00680
Class: Metabolism > Energy metabolism
